EMBL GEMs Friedmanniella flava CGMCC 4 6856: Cell Envelope Biosynthesis
Organism: Friedmanniella flava CGMCC 4 6856
85 reactions and 30 genes.
The model file names no subsystems; reactions are grouped by the subsystem or pathway that their identifiers have in BiGG, VMH, KEGG or MetaCyc, so a group may be only a fragment of its pathway.

- Acetoacetyl-ACP + H+ + NADPH <-> (3R)-3-Hydroxyacyl-[acyl-carrier protein] + NADP+ in the cytosol. 3-oxoacyl-[acyl-carrier-protein] reductase (n-C4:0) (EC 1.1.1.100), encoded by WP_091177689.1 or WP_091177748.1 or WP_091178007.1 or WP_091179497.1 or WP_091179799.1 or WP_091181943.1.
- (3R)-3-Hydroxyacyl-[acyl-carrier protein] -> But-2-enoyl-[acyl-carrier protein] + H2O in the cytosol. 3-hydroxyacyl-[acyl-carrier-protein] dehydratase (n-C4:0) (EC 4.2.1.58), no gene assigned.
- But-2-enoyl-[acyl-carrier protein] + H+ + NADH -> Butyryl-ACP (n-C4:0ACP) + NAD+ in the cytosol. Enoyl-[acyl-carrier-protein] reductase (NADH) (n-C4:0) (EC 2.3.1.-), no gene assigned.
- Butyryl-ACP (n-C4:0ACP) + H+ + Malonyl-[acyl-carrier protein] -> 3-Oxohexanoyl-[acyl-carrier protein] + Acyl carrier protein + CO2 in the cytosol. 3-oxoacyl-[acyl-carrier-protein] synthase (n-C6:0) (EC 2.3.1.86), encoded by WP_091181559.1.
- 3-Oxohexanoyl-[acyl-carrier protein] + H+ + NADPH <-> (R)-3-Hydroxyhexanoyl-[acyl-carrier protein] + NADP+ in the cytosol. 3-oxoacyl-[acyl-carrier-protein] reductase (n-C6:0) (EC 2.3.1.86), encoded by WP_091177689.1 or WP_091177748.1 or WP_091178007.1 or WP_091179497.1 or WP_091179799.1 or WP_091181943.1.
- (R)-3-Hydroxyhexanoyl-[acyl-carrier protein] -> H2O + Trans-Hex-2-enoyl-[acyl-carrier protein] in the cytosol. 3-hydroxyacyl-[acyl-carrier-protein] dehydratase (n-C6:0) (EC 4.2.1.59), no gene assigned.
- H+ + NADH + Trans-Hex-2-enoyl-[acyl-carrier protein] -> Hexanoyl-ACP (n-C6:0ACP) + NAD+ in the cytosol. Enoyl-[acyl-carrier-protein] reductase (NADH) (n-C6:0) (EC 2.3.1.-), no gene assigned.
- H+ + Hexanoyl-ACP (n-C6:0ACP) + Malonyl-[acyl-carrier protein] -> 3-Oxooctanoyl-[acyl-carrier protein] + Acyl carrier protein + CO2 in the cytosol. 3-oxoacyl-[acyl-carrier-protein] synthase (n-C8:0) (EC 2.3.1.86), encoded by WP_091181559.1.
- 3-Oxooctanoyl-[acyl-carrier protein] + H+ + NADPH <-> (R)-3-Hydroxyoctanoyl-[acyl-carrier protein] + NADP+ in the cytosol. 3-oxoacyl-[acyl-carrier-protein] reductase (n-C8:0) (EC 2.3.1.86), encoded by WP_091177689.1 or WP_091177748.1 or WP_091178007.1 or WP_091179497.1 or WP_091179799.1 or WP_091181943.1.
- Acyl carrier protein + ATP + Tetradecanoate (n-C14:0) -> AMP + Myristoyl-ACP (n-C14:0ACP) + Diphosphate in the cytosol. Acyl-[acyl-carrier-protein] synthetase (n-C14:0) (EC 6.2.1.20), encoded by WP_091177912.1.
- H+ + Malonyl-[acyl-carrier protein] + Myristoyl-ACP (n-C14:0ACP) -> 3-Oxohexadecanoyl-[acyl-carrier protein] + Acyl carrier protein + CO2 in the cytosol. 3-oxoacyl-[acyl-carrier-protein] synthase (n-C16:0) (EC 2.3.1.86), encoded by WP_091181559.1.
- 3-Oxohexadecanoyl-[acyl-carrier protein] + H+ + NADPH <-> R-3-hydroxypalmitoyl-[acyl-carrier protein] + NADP+ in the cytosol. 3-oxoacyl-[acyl-carrier-protein] reductase (n-C16:0) (EC 2.3.1.86), encoded by WP_091177689.1 or WP_091177748.1 or WP_091178007.1 or WP_091179497.1 or WP_091179799.1 or WP_091181943.1.
- R-3-hydroxypalmitoyl-[acyl-carrier protein] -> H2O + Trans-Hexadec-2-enoyl-[acyl-carrier protein] in the cytosol. 3-hydroxyacyl-[acyl-carrier-protein] dehydratase (n-C16:0) (EC 4.2.1.59), no gene assigned.
- H+ + NADH + Trans-Hexadec-2-enoyl-[acyl-carrier protein] -> NAD+ + Palmitoyl-ACP (n-C16:0ACP) in the cytosol. Enoyl-[acyl-carrier-protein] reductase (NADH) (n-C16:0) (EC 1.3.1.9), no gene assigned.
- H+ + Malonyl-[acyl-carrier protein] + Palmitoyl-ACP (n-C16:0ACP) -> 3-Oxooctadecanoyl-[acyl-carrier protein] + Acyl carrier protein + CO2 in the cytosol. 3-oxoacyl-[acyl-carrier-protein] synthase (n-C18:0) (EC 2.3.1.41), encoded by WP_091181559.1.
- 3-Oxooctadecanoyl-[acyl-carrier protein] + H+ + NADPH <-> (R)-3-Hydroxyoctadecanoyl-[acyl-carrier protein] + NADP+ in the cytosol. 3-oxoacyl-[acyl-carrier-protein] reductase (n-C18:0) (EC 1.1.1.100), encoded by WP_091177689.1 or WP_091177748.1 or WP_091178007.1 or WP_091179497.1 or WP_091179799.1 or WP_091181943.1.
- (R)-3-Hydroxyoctadecanoyl-[acyl-carrier protein] -> H2O + Trans-octadec-2-enoyl-[acyl-carrier protein] in the cytosol. 3-hydroxyacyl-[acyl-carrier-protein] dehydratase (n-C18:0) (EC 4.2.1.61), no gene assigned.
- H+ + NADH + Trans-octadec-2-enoyl-[acyl-carrier protein] -> NAD+ + Octadecanoyl-ACP (n-C18:0ACP) in the cytosol. Enoyl-[acyl-carrier-protein] reductase (NADH) (n-C18:0) (EC 1.3.1.9), no gene assigned.
- Acyl carrier protein + ATP + Tetradecenoate (n-C14:1) -> AMP + Diphosphate + Cis-tetradec-7-enoyl-[acyl-carrier protein] (n-C14:1) in the cytosol. Acyl-[acyl-carrier-protein] synthetase  (n-C14:1) (EC 6.2.1.20), encoded by WP_091177912.1.
- H+ + Malonyl-[acyl-carrier protein] + Cis-tetradec-7-enoyl-[acyl-carrier protein] (n-C14:1) -> 3-oxo-cis-palm-9-eoyl-[acyl-carrier protein] + Acyl carrier protein + CO2 in the cytosol. 3-oxoacyl-[acyl-carrier-protein] synthase (n-C16:1) (EC 2.3.1.41), encoded by WP_091181559.1.
- 3-oxo-cis-palm-9-eoyl-[acyl-carrier protein] + H+ + NADPH -> (R)-3-hydroxy-cis-palm-9-eoyl-[acyl-carrier protein] + NADP+ in the cytosol. 3-oxoacyl-[acyl-carrier-protein] reductase (n-C16:1) (EC 1.1.1.100), encoded by WP_091177689.1 or WP_091177748.1 or WP_091178007.1 or WP_091179497.1 or WP_091179799.1 or WP_091181943.1.
- (R)-3-hydroxy-cis-palm-9-eoyl-[acyl-carrier protein] -> H2O + Trans-3-cis-9-palmitoleoyl-[acyl-carrier protein] in the cytosol. 3-hydroxyacyl-[acyl-carrier-protein] dehydratase (n-C16:1) (EC 4.2.1.61), no gene assigned.
- H+ + NADH + Trans-3-cis-9-palmitoleoyl-[acyl-carrier protein] -> Cis-hexadec-9-enoyl-[acyl-carrier protein] (n-C16:1) + NAD+ in the cytosol. Enoyl-[acyl-carrier-protein] reductase (NADH) (n-C16:1) (EC 1.3.1.9), no gene assigned.
- H+ + Cis-hexadec-9-enoyl-[acyl-carrier protein] (n-C16:1) + Malonyl-[acyl-carrier protein] -> 3-oxo-cis-vacc-11-enoyl-[acyl-carrier protein] + Acyl carrier protein + CO2 in the cytosol. 3-oxoacyl-[acyl-carrier-protein] synthase (n-C18:1) (EC 2.3.1.179), encoded by WP_091181559.1.
- 3-oxo-cis-vacc-11-enoyl-[acyl-carrier protein] + H+ + NADPH -> (R)-3-hydroxy-cis-vacc-11-enoyl-[acyl-carrier protein] + NADP+ in the cytosol. 3-oxoacyl-[acyl-carrier-protein] reductase (n-C18:1) (EC 1.1.1.100), encoded by WP_091177689.1 or WP_091177748.1 or WP_091178007.1 or WP_091179497.1 or WP_091179799.1 or WP_091181943.1.
- (R)-3-hydroxy-cis-vacc-11-enoyl-[acyl-carrier protein] -> H2O + Trans-3-cis-11-vacceoyl-[acyl-carrier protein] in the cytosol. 3-hydroxyacyl-[acyl-carrier-protein] dehydratase (n-C18:1) (EC 4.2.1.61), no gene assigned.
- H+ + NADH + Trans-3-cis-11-vacceoyl-[acyl-carrier protein] -> NAD+ + Cis-octadec-11-enoyl-[acyl-carrier protein] (n-C18:1) in the cytosol. Enoyl-[acyl-carrier-protein] reductase (NADH) (n-C18:1) (EC 1.3.1.9), no gene assigned.
- Acyl carrier protein + ATP + Hexadecanoate (n-C16:0) -> AMP + Palmitoyl-ACP (n-C16:0ACP) + Diphosphate in the cytosol. Acyl-[acyl-carrier-protein] synthetase  (n-C16:0) (EC 6.2.1.20), encoded by WP_091177912.1.
- Acyl carrier protein + ATP + Hexadecenoate (n-C16:1) -> AMP + Cis-hexadec-9-enoyl-[acyl-carrier protein] (n-C16:1) + Diphosphate in the cytosol. Acyl-[acyl-carrier-protein] synthetase  (n-C16:1), encoded by WP_091177912.1.
- Acyl carrier protein + ATP + Octadecenoate (n-C18:1) -> AMP + Cis-octadec-11-enoyl-[acyl-carrier protein] (n-C18:1) + Diphosphate in the cytosol. Acyl-[acyl-carrier-protein] synthetase  (n-C18:1), encoded by WP_091177912.1.
- Acyl carrier protein + ATP + Octadecanoate (n-C18:0) -> AMP + Octadecanoyl-ACP (n-C18:0ACP) + Diphosphate in the cytosol. Acyl-[acyl-carrier-protein] synthetase  (n-C18:0) (EC 6.2.1.20), encoded by WP_091177912.1.
- Acyl carrier protein + ATP + Dodecanoate (n-C12:0) -> AMP + Dodecanoyl-ACP (n-C12:0ACP) + Diphosphate in the cytosol. Acyl-[acyl-carrier-protein] synthetase  (n-C12:0) (EC 6.2.1.), encoded by WP_091177912.1.
- Dodecanoyl-ACP (n-C12:0ACP) + H+ + Malonyl-[acyl-carrier protein] -> 3-Oxotetradecanoyl-[acyl-carrier protein] + Acyl carrier protein + CO2 in the cytosol. 3-oxoacyl-[acyl-carrier-protein] synthase (n-C14:0) (EC 2.3.1.86), encoded by WP_091181559.1.
- 3-Oxotetradecanoyl-[acyl-carrier protein] + H+ + NADPH <-> (R)-3-Hydroxytetradecanoyl-[acyl-carrier protein] + NADP+ in the cytosol. 3-oxoacyl-[acyl-carrier-protein] reductase (n-C14:0) (EC 2.3.1.86), encoded by WP_091177689.1 or WP_091177748.1 or WP_091178007.1 or WP_091179497.1 or WP_091179799.1 or WP_091181943.1.
- Acyl carrier protein + ATP + Decanoate (n-C10:0) -> AMP + Decanoyl-ACP (n-C10:0ACP) + Diphosphate in the cytosol. Acyl-[acyl-carrier-protein] synthetase  (n-C10:0) (EC 6.2.1.20), encoded by WP_091177912.1.
- Decanoyl-ACP (n-C10:0ACP) + H+ + Malonyl-[acyl-carrier protein] -> 3-Oxododecanoyl-[acyl-carrier protein] + Acyl carrier protein + CO2 in the cytosol. 3-oxoacyl-[acyl-carrier-protein] synthase (n-C12:0) (EC 2.3.1.86), encoded by WP_091181559.1.
- 3-Oxododecanoyl-[acyl-carrier protein] + H+ + NADPH <-> (R)-3-Hydroxydodecanoyl-[acyl-carrier protein] + NADP+ in the cytosol. 3-oxoacyl-[acyl-carrier-protein] reductase (n-C12:0) (EC 2.3.1.86), encoded by WP_091177689.1 or WP_091177748.1 or WP_091178007.1 or WP_091179497.1 or WP_091179799.1 or WP_091181943.1.
- Acyl carrier protein + ATP + Octanoate (n-C8:0) -> AMP + Octanoyl-ACP (n-C8:0ACP) + Diphosphate in the cytosol. Acyl-[acyl-carrier-protein] synthetase  (n-C8:0) (EC 6.2.1.), encoded by WP_091177912.1.
- H+ + Malonyl-[acyl-carrier protein] + Octanoyl-ACP (n-C8:0ACP) -> 3-Oxodecanoyl-[acyl-carrier protein] + Acyl carrier protein + CO2 in the cytosol. 3-oxoacyl-[acyl-carrier-protein] synthase (n-C10:0) (EC 2.3.1.86), encoded by WP_091181559.1.
- 3-Oxodecanoyl-[acyl-carrier protein] + H+ + NADPH <-> (R)-3-Hydroxydecanoyl-[acyl-carrier protein] + NADP+ in the cytosol. 3-oxoacyl-[acyl-carrier-protein] reductase (n-C10:0) (EC 2.3.1.86), encoded by WP_091177689.1 or WP_091177748.1 or WP_091178007.1 or WP_091179497.1 or WP_091179799.1 or WP_091181943.1.
- (R)-3-Hydroxydecanoyl-[acyl-carrier protein] -> H2O + Trans-Dec-2-enoyl-[acyl-carrier protein] in the cytosol. 3-hydroxyacyl-[acyl-carrier-protein] dehydratase (n-C10:0) (EC 4.2.1.59), no gene assigned.
- Trans-Dec-2-enoyl-[acyl-carrier protein] <-> Cis-dec-3-enoyl-[acyl-carrier protein] (n-C10:1) in the cytosol. Trans-2-decenoyl-ACP isomerase, no gene assigned.
- Cis-dec-3-enoyl-[acyl-carrier protein] (n-C10:1) + H+ + Malonyl-[acyl-carrier protein] -> 3-oxo-cis-dodec-5-enoyl-[acyl-carrier protein] + Acyl carrier protein + CO2 in the cytosol. 3-oxoacyl-[acyl-carrier-protein] synthase (n-C12:1) (EC 2.3.1.41), encoded by WP_091181559.1.
- 3-oxo-cis-dodec-5-enoyl-[acyl-carrier protein] + H+ + NADPH -> (R)-3-hydroxy-cis-dodec-5-enoyl-[acyl-carrier protein] + NADP+ in the cytosol. 3-oxoacyl-[acyl-carrier-protein] reductase (n-C12:1) (EC 1.1.1.100), encoded by WP_091177689.1 or WP_091177748.1 or WP_091178007.1 or WP_091179497.1 or WP_091179799.1 or WP_091181943.1.
- (R)-3-hydroxy-cis-dodec-5-enoyl-[acyl-carrier protein] -> H2O + Trans-3-cis-5-dodecenoyl-[acyl-carrier protein] in the cytosol. 3-hydroxyacyl-[acyl-carrier-protein] dehydratase (n-C12:1) (EC 4.2.1.61), no gene assigned.
- H+ + NADH + Trans-3-cis-5-dodecenoyl-[acyl-carrier protein] -> Cis-dodec-5-enoyl-[acyl-carrier protein] (n-C12:1) + NAD+ in the cytosol. Enoyl-[acyl-carrier-protein] reductase (NADH) (n-C12:1) (EC 1.3.1.9), no gene assigned.
- Cis-dodec-5-enoyl-[acyl-carrier protein] (n-C12:1) + H+ + Malonyl-[acyl-carrier protein] -> 3-oxo-cis-myristol-7-eoyl-[acyl-carrier protein] + Acyl carrier protein + CO2 in the cytosol. 3-oxoacyl-[acyl-carrier-protein] synthase (n-C14:1) (EC 2.3.1.41), encoded by WP_091181559.1.
- 3-oxo-cis-myristol-7-eoyl-[acyl-carrier protein] + H+ + NADPH -> (R)-3-hydroxy-cis-myristol-7-eoyl-[acyl-carrier protein] + NADP+ in the cytosol. 3-oxoacyl-[acyl-carrier-protein] reductase (n-C14:1) (EC 1.1.1.100), encoded by WP_091177689.1 or WP_091177748.1 or WP_091178007.1 or WP_091179497.1 or WP_091179799.1 or WP_091181943.1.
- (R)-3-hydroxy-cis-myristol-7-eoyl-[acyl-carrier protein] -> H2O + Trans-3-cis-7-myristoleoyl-[acyl-carrier protein] in the cytosol. 3-hydroxyacyl-[acyl-carrier-protein] dehydratase (n-C14:1) (EC 4.2.1.61), no gene assigned.
- H+ + NADH + Trans-3-cis-7-myristoleoyl-[acyl-carrier protein] -> NAD+ + Cis-tetradec-7-enoyl-[acyl-carrier protein] (n-C14:1) in the cytosol. Enoyl-[acyl-carrier-protein] reductase (NADH) (n-C14:1) (EC 1.3.1.9), no gene assigned.
- 2 D-Alanine + ATP <-> ADP + D-Alanyl-D-alanine + H+ + Phosphate in the cytosol. D-alanine-D-alanine ligase (reversible) (EC 6.3.2.4), encoded by WP_091177955.1 or WP_091182288.1.
- D-Alanyl-D-alanine + ATP + UDP-N-acetylmuramoyl-L-alanyl-D-gamma-glutamyl-meso-2,6-diaminopimelate -> ADP + H+ + Phosphate + UDP-N-acetylmuramoyl-L-alanyl-D-glutamyl-meso-2,6-diaminopimeloyl-D-alanyl-D-alanine in the cytosol. UDP-N-acetylmuramoyl-L-alanyl-D-glutamyl-meso-2,6-diaminopimeloyl-D-alanyl-D-alanine synthetase (EC 6.3.2.10), encoded by WP_091180308.1.
- Undecaprenyl phosphate + UDP-N-acetylmuramoyl-L-alanyl-D-glutamyl-meso-2,6-diaminopimeloyl-D-alanyl-D-alanine -> Undecaprenyl-diphospho-N-acetylmuramoyl-L-alanyl-D-glutamyl-meso-2,6-diaminopimeloyl-D-alanyl-D-alanine + UMP in the cytosol. Phospho-N-acetylmuramoyl-pentapeptide-transferase (meso-2,6-diaminopimelate) (EC 2.7.8.13), encoded by WP_091180305.1.
- UDP-N-acetyl-D-glucosamine + Undecaprenyl-diphospho-N-acetylmuramoyl-L-alanyl-D-glutamyl-meso-2,6-diaminopimeloyl-D-alanyl-D-alanine -> H+ + Undecaprenyl-diphospho-N-acetylmuramoyl-(N-acetylglucosamine)-L-ala-D-glu-meso-2,6-diaminopimeloyl-D-ala-D-ala + UDP in the cytosol. UDP-N-acetylglucosamine-N-acetylmuramyl-(pentapeptide)pyrophosphoryl-undecaprenol N-acetylglucosamine transferase (EC 2.4.1.227), encoded by WP_091177622.1 or WP_091180748.1.
- Undecaprenyl-diphospho-N-acetylmuramoyl-(N-acetylglucosamine)-L-ala-D-glu-meso-2,6-diaminopimeloyl-D-ala-D-ala [cytosol] <-> Undecaprenyl-diphospho-N-acetylmuramoyl-(N-acetylglucosamine)-L-ala-D-glu-meso-2,6-diaminopimeloyl-D-ala-D-ala [extracellular space]. PBP substrate translocator, encoded by WP_091179463.1.
- Ethanolamine -> Acetaldehyde + Ammonium in the cytosol. Ethanolamine ammonia-lyase (EC 4.3.1.7), no gene assigned.
- Decanoyl-CoA (n-C10:0CoA) + H2O -> CoA + Decanoate (n-C10:0) + H+ in the cytosol. Fatty-acid-CoA thioesterase (decanoate) (EC 3.1.2.2), encoded by WP_091182199.1.
- Dodecanoyl-CoA (n-C12:0CoA) + H2O -> CoA + Dodecanoate (n-C12:0) + H+ in the cytosol. Fatty-acid-CoA thioesterase (dodecanoate) (EC 3.1.2.2), encoded by WP_091182199.1.
- H2O + Tetradecanoyl-CoA (n-C14:0CoA) -> CoA + H+ + Tetradecanoate (n-C14:0) in the cytosol. Fatty-acid-CoA thioesterase (tetradecanoate) (EC 3.1.2.2), encoded by WP_091182199.1.
- H2O + Palmitoyl-CoA (n-C16:0CoA) -> CoA + H+ + Hexadecanoate (n-C16:0) in the cytosol. Fatty-acid-CoA thioesterase (hexadecanoate) (EC 3.1.2.22), encoded by WP_091182199.1.
- H2O + Hexanoyl-CoA (n-C6:0CoA) -> CoA + H+ + Hexanoate (n-C6:0) in the cytosol. Fatty-acid-CoA thioesterase (hexanoate), encoded by WP_091182199.1.
- H2O + Octanoyl-CoA (n-C8:0CoA) -> CoA + H+ + Octanoate (n-C8:0) in the cytosol. Fatty-acid-CoA thioesterase (octanoate), encoded by WP_091182199.1.
- ATP [cytosol] + CoA [cytosol] + H+ [periplasm] + Tetradecenoate (n-C14:1) [periplasm] -> AMP [cytosol] + H+ [cytosol] + Diphosphate [cytosol] + Tetradecenoyl-CoA (n-C14:1CoA) [cytosol]. Fatty-acid-CoA ligase (tetradecenoate transport via vectoral Co-A coupling), no gene assigned.
- H2O + Tetradecenoyl-CoA (n-C14:1CoA) -> CoA + H+ + Tetradecenoate (n-C14:1) in the cytosol. Fatty-acid-CoA thioesterase (tetradecenoate), encoded by WP_091182199.1.
- ATP [cytosol] + CoA [cytosol] + H+ [periplasm] + Hexadecenoate (n-C16:1) [periplasm] -> AMP [cytosol] + H+ [cytosol] + Hexadecenoyl-CoA (n-C16:1CoA) [cytosol] + Diphosphate [cytosol]. Fatty-acid-CoA ligase (hexadecenoate transport via vectoral Co-A coupling), no gene assigned.
- H2O + Hexadecenoyl-CoA (n-C16:1CoA) -> CoA + H+ + Hexadecenoate (n-C16:1) in the cytosol. Fatty-acid-CoA thioesterase (hexadecenoate), encoded by WP_091182199.1.
- ATP [cytosol] + CoA [cytosol] + H+ [periplasm] + Octadecanoate (n-C18:0) [periplasm] -> AMP [cytosol] + H+ [cytosol] + Diphosphate [cytosol] + Stearoyl-CoA (n-C18:0CoA) [cytosol]. Fatty-acid-CoA ligase (octadecanoate transport via vectoral Co-A coupling), no gene assigned.
- H2O + Stearoyl-CoA (n-C18:0CoA) -> CoA + H+ + Octadecanoate (n-C18:0) in the cytosol. Fatty-acid-CoA thioesterase (octadecanoate) (EC 3.1.2.2), encoded by WP_091182199.1.
- ATP [cytosol] + CoA [cytosol] + H+ [periplasm] + Octadecenoate (n-C18:1) [periplasm] -> AMP [cytosol] + H+ [cytosol] + Octadecenoyl-CoA (n-C18:1CoA) [cytosol] + Diphosphate [cytosol]. Fatty-acid-CoA ligase (octadecenoate transport via vectoral Co-A coupling), no gene assigned.
- H2O + Octadecenoyl-CoA (n-C18:1CoA) -> CoA + H+ + Octadecenoate (n-C18:1) in the cytosol. Fatty-acid-CoA thioesterase (octadecenoate), encoded by WP_091182199.1.
- Acetyl-CoA + D-Glucosamine 1-phosphate -> N-Acetyl-D-glucosamine 1-phosphate + CoA + H+ in the cytosol. Glucosamine-1-phosphate N-acetyltransferase (EC 2.3.1.157), encoded by WP_091183486.1.
- N-Acetyl-D-glucosamine 1-phosphate + H+ + UTP -> Diphosphate + UDP-N-acetyl-D-glucosamine in the cytosol. UDP-N-acetylglucosamine diphosphorylase (EC 2.7.7.23), encoded by WP_091183486.1.
- Phosphoenolpyruvate + UDP-N-acetyl-D-glucosamine -> Phosphate + UDP-N-acetyl-3-O-(1-carboxyvinyl)-D-glucosamine in the cytosol. UDP-N-acetylglucosamine 1-carboxyvinyltransferase (EC 2.5.1.7), encoded by WP_091179325.1.
- H+ + NADPH + UDP-N-acetyl-3-O-(1-carboxyvinyl)-D-glucosamine -> NADP+ + UDP-N-acetylmuramate in the cytosol. UDP-N-acetylenolpyruvoylglucosamine reductase (EC 1.3.1.98), encoded by WP_091185078.1.
- L-Alanine + ATP + UDP-N-acetylmuramate -> ADP + H+ + Phosphate + UDP-N-acetylmuramoyl-L-alanine in the cytosol. UDP-N-acetylmuramoyl-L-alanine synthetase (EC 6.3.2.8), encoded by WP_091180298.1.
- ATP + D-Glutamate + UDP-N-acetylmuramoyl-L-alanine -> ADP + H+ + Phosphate + UDP-N-acetylmuramoyl-L-alanyl-D-glutamate in the cytosol. UDP-N-acetylmuramoyl-L-alanyl-D-glutamate synthetase (EC 6.3.2.9), encoded by WP_091180302.1.
- Meso-2,6-Diaminoheptanedioate + ATP + UDP-N-acetylmuramoyl-L-alanyl-D-glutamate -> ADP + H+ + Phosphate + UDP-N-acetylmuramoyl-L-alanyl-D-gamma-glutamyl-meso-2,6-diaminopimelate in the cytosol. UDP-N-acetylmuramoyl-L-alanyl-D-glutamyl-meso-2,6-diaminopimelate synthetase (EC 6.3.2.13), encoded by WP_091178196.1 or WP_091180310.1.
- D-Glucose 1-phosphate + H+ + UTP -> Diphosphate + UDPglucose in the cytosol. UTP-glucose-1-phosphate uridylyltransferase (irreversible) (EC 2.7.7.9), encoded by WP_091182699.1.
- H2O + 2 NAD+ + UDPglucose -> 3 H+ + 2 NADH + UDP-D-glucuronate in the cytosol. UDPglucose 6-dehydrogenase (EC 1.1.1.22), encoded by WP_091185204.1.
- D-Fructose 6-phosphate + L-Glutamine -> D-Glucosamine 6-phosphate + L-Glutamate in the cytosol. Glutamine-fructose-6-phosphate transaminase (EC 2.6.1.16), encoded by WP_091185367.1 or WP_091185527.1.
- D-Glucosamine 1-phosphate <-> D-Glucosamine 6-phosphate in the cytosol. Phosphoglucosamine mutase (EC 5.4.2.10), no gene assigned.
- D-Glutamate <-> L-Glutamate in the cytosol. Glutamate racemase (EC 5.1.1.3), encoded by WP_091178534.1.
- H2O + 1D-myo-Inositol 1-phosphate -> Myo-Inositol + Phosphate in the cytosol. Myo-inositol 1-phosphatase (EC 3.1.3.25), encoded by WP_091182330.1.
- DTDP-4-dehydro-6-deoxy-L-mannose + H+ + NADPH -> DTDP-L-rhamnose + NADP+ in the cytosol. DTDP-4-dehydrorhamnose reductase (EC 1.1.1.133), no gene assigned.
- H2O + Undecaprenyl diphosphate -> H+ + Phosphate + Undecaprenyl phosphate in the cytosol. Undecaprenyl-diphosphatase, encoded by WP_091177329.1.